Organism: Miscanthus sinensis
Source: MapMan bin assignment (PLAZA 5.0)

Scaffold component (2):
Misin02G042900, Misin01G057500

Core adapter component (1):
Misin16G252000

COP10-DET1 module (3):
Misin04G332800, Misin07G127000, Misin13G040200

Substrate adaptor activities (14):
Misin01G208400, Misin01G293400, Misin02G206000, Misin02G281800, Misin02G382900, Misin02G389200, Misin05G250700, Misin06G238000, Misin07G506100, Misin08G295300, Misin16G240100, Misin17G247800, Misin18G269000, Misin19G259200

MapMan bin: Protein homeostasis > ubiquitin-proteasome system > ubiquitin-fold protein conjugation > Cullin-based ubiquitylation complexes > CUL4-DDB1 E3 ubiquitin ligase complexes
Identifier: 19.2.2.8.3
Parent bin: Protein homeostasis > ubiquitin-proteasome system > ubiquitin-fold protein conjugation > Cullin-based ubiquitylation complexes
Child terms with annotated genes: Protein homeostasis > ubiquitin-proteasome system > ubiquitin-fold protein conjugation > Cullin-based ubiquitylation complexes > CUL4-DDB1 E3 ubiquitin ligase complexes > scaffold component CUL4 (2); Protein homeostasis > ubiquitin-proteasome system > ubiquitin-fold protein conjugation > Cullin-based ubiquitylation complexes > CUL4-DDB1 E3 ubiquitin ligase complexes > core adapter component DDB1 (1); Protein homeostasis > ubiquitin-proteasome system > ubiquitin-fold protein conjugation > Cullin-based ubiquitylation complexes > CUL4-DDB1 E3 ubiquitin ligase complexes > COP10-DET1 module (3); Protein homeostasis > ubiquitin-proteasome system > ubiquitin-fold protein conjugation > Cullin-based ubiquitylation complexes > CUL4-DDB1 E3 ubiquitin ligase complexes > substrate adaptor activities (14)
